A KEGG organism pathway
Organism: Streptomyces akebiae (Prokaryotes > Bacteria > Actinomycetota > Streptomyces)
Genes are placed on KEGG's reference pathway by orthology. The organism may not use every step.

## Reaction sequence 1
Step 1: Pyruvate + Thiamin diphosphate => 2-(alpha-Hydroxyethyl)thiamine diphosphate. Pyruvate + Thiamin diphosphate <=> 2-(alpha-Hydroxyethyl)thiamine diphosphate + CO2 (R00014, EC 1.2.4.1). Catalysed by pyruvate dehydrogenase E1 component subunit alpha: pdhA (K1J60_39505); pyruvate dehydrogenase E1 component subunit beta: K1J60_39500; pyruvate dehydrogenase E1 component: aceE (K1J60_31550), aceE (K1J60_32740).
Step 2: 2-(alpha-Hydroxyethyl)thiamine diphosphate + Enzyme N6-(lipoyl)lysine <=> [Dihydrolipoyllysine-residue acetyltransferase] S-acetyldihydrolipoyllysine + Thiamin diphosphate (R03270, EC 1.2.4.1). Catalysed by pyruvate dehydrogenase E1 component subunit alpha: pdhA; pyruvate dehydrogenase E1 component subunit beta: K1J60_39500; pyruvate dehydrogenase E1 component: aceE.
Step 3: [Dihydrolipoyllysine-residue acetyltransferase] S-acetyldihydrolipoyllysine <=> Acetyl-CoA + Enzyme N6-(dihydrolipoyl)lysine. Acetyl-CoA + Enzyme N6-(dihydrolipoyl)lysine <=> CoA + [Dihydrolipoyllysine-residue acetyltransferase] S-acetyldihydrolipoyllysine (R02569, EC 2.3.1.12). Catalysed by pyruvate dehydrogenase E2 component (dihydrolipoyllysine-residue acetyltransferase): sucB (K1J60_32750), K1J60_39005.
* Alternative to steps 1-3: Pyruvate => Acetyl-CoA. Pyruvate + CoA + NAD+ <=> Acetyl-CoA + CO2 + NADH + H+ (R00209, EC 1.2.1.104). Catalysed by pyruvate dehydrogenase E1 component subunit alpha: pdhA; pyruvate dehydrogenase E1 component subunit beta: K1J60_39500; pyruvate dehydrogenase E1 component: aceE; dihydrolipoyl dehydrogenase: lpdA (K1J60_03145), lpdA (K1J60_32755); pyruvate dehydrogenase E2 component (dihydrolipoyllysine-residue acetyltransferase): sucB, K1J60_39005. Alternatively: 2 Reduced ferredoxin + Acetyl-CoA + CO2 + 2 H+ <=> 2 Oxidized ferredoxin + Pyruvate + CoA (R01196, EC 1.2.7.11). Catalysed by 2-oxoglutarate/2-oxoacid ferredoxin oxidoreductase subunit alpha: K1J60_04965, K1J60_17625; 2-oxoglutarate/2-oxoacid ferredoxin oxidoreductase subunit beta: K1J60_04960, K1J60_17630.
Step 4: Enzyme N6-(dihydrolipoyl)lysine <=> Enzyme N6-(lipoyl)lysine. Enzyme N6-(dihydrolipoyl)lysine + NAD+ <=> Enzyme N6-(lipoyl)lysine + NADH + H+ (R07618, EC 1.8.1.4). Catalysed by dihydrolipoyl dehydrogenase: lpdA.

## Reaction sequence 2
Step 1: Acetyl-CoA <=> Acetyl phosphate. Acetyl-CoA + Orthophosphate <=> CoA + Acetyl phosphate (R00230, EC 2.3.1.8). Catalysed by phosphate acetyltransferase: pta (K1J60_13775).
Step 2: Acetyl phosphate <=> Acetate. ATP + Acetate <=> ADP + Acetyl phosphate (R00315, EC 2.7.2.1). Catalysed by acetate kinase: K1J60_13780.

## Reaction sequence 3
Step 1: Phosphoenolpyruvate + CO2 => Oxaloacetate. Orthophosphate + Oxaloacetate <=> H2O + Phosphoenolpyruvate + CO2 (R00345, EC 4.1.1.31). Catalysed by phosphoenolpyruvate carboxylase: ppc (K1J60_26050).
Step 2: Oxaloacetate <=> (S)-Malate. (S)-Malate + NAD+ <=> Oxaloacetate + NADH + H+ (R00342, EC 1.1.1.37). Catalysed by malate dehydrogenase: K1J60_16585.

## Further reactions
* Pyruvate <=> Phosphoenolpyruvate. ATP + Pyruvate + Orthophosphate <=> AMP + Phosphoenolpyruvate + Diphosphate (R00206, EC 2.7.9.1). Catalysed by pyruvate, orthophosphate dikinase: ppdK (K1J60_01015), ppdK (K1J60_29825), K1J60_39040.
* Phosphoenolpyruvate => Pyruvate. ATP + Pyruvate <=> ADP + Phosphoenolpyruvate (R00200, EC 2.7.1.40). Catalysed by pyruvate kinase: pyk (K1J60_13785), pyk (K1J60_33670).
* Acetyl phosphate => Acetate. Acetyl phosphate + H2O <=> Acetate + Orthophosphate (R00317, EC 3.6.1.7). Catalysed by acylphosphatase: K1J60_12810.
* Acetate <=> Acetyl-CoA. ATP + Acetate + CoA <=> ADP + Acetyl-CoA + Orthophosphate (R00229, EC 6.2.1.13). Catalysed by acetate---CoA ligase (ADP-forming): K1J60_24820.
* Acetyl-CoA + Formate <=> Pyruvate. Acetyl-CoA + Formate <=> CoA + Pyruvate (R00212, EC 2.3.1.54). Catalysed by formate C-acetyltransferase: pflB (K1J60_01070).
* Acetate <=> Acetyl adenylate. ATP + Acetate <=> Diphosphate + Acetyl adenylate (R00316, EC 6.2.1.1). Catalysed by acetyl-CoA synthetase: K1J60_09435, acs (K1J60_19225), acsA (K1J60_39510), K1J60_44085, K1J60_44175.
* Acetyl adenylate <=> Acetyl-CoA. Acetyl adenylate + CoA <=> AMP + Acetyl-CoA (R00236, EC 6.2.1.1). Catalysed by acetyl-CoA synthetase: K1J60_09435, acs, acsA, K1J60_44085, K1J60_44175.
* Acetyl-CoA => Acetoacetyl-CoA. 2 Acetyl-CoA <=> CoA + Acetoacetyl-CoA (R00238, EC 2.3.1.9). Catalysed by acetyl-CoA C-acetyltransferase: K1J60_05475, K1J60_08905, K1J60_13900, K1J60_26295, K1J60_38900, K1J60_39335, K1J60_42685.
* Acetyl-CoA => (R)-2-Hydroxybutane-1,2,4-tricarboxylate. Acetyl-CoA + H2O + 2-Oxoglutarate <=> (R)-2-Hydroxybutane-1,2,4-tricarboxylate + CoA (R00271, EC 2.3.3.14). Catalysed by homocitrate synthase NifV: K1J60_19040.
* Acetyl-CoA => (S)-Malate. (S)-Malate + CoA <=> Acetyl-CoA + H2O + Glyoxylate (R00472, EC 2.3.3.9). Catalysed by malate synthase: aceB (K1J60_09280).
* (S)-Malate <=> Pyruvate. (S)-Malate + NAD+ <=> Pyruvate + CO2 + NADH + H+ (R00214, EC 1.1.1.38). Catalysed by malate dehydrogenase (oxaloacetate-decarboxylating): K1J60_14445, K1J60_27155.
* Pyruvate => Oxaloacetate. ATP + Pyruvate + HCO3- <=> ADP + Orthophosphate + Oxaloacetate (R00344, EC 6.4.1.1). Catalysed by pyruvate carboxylase: K1J60_40495.
* Pyruvate => Acetate. Pyruvate + Ubiquinone + H2O <=> Acetate + Ubiquinol + CO2 (R03145, EC 1.2.5.1). Catalysed by pyruvate dehydrogenase (quinone): K1J60_07495.
* Acetyl-CoA => Malonyl-CoA. ATP + Acetyl-CoA + HCO3- <=> ADP + Orthophosphate + Malonyl-CoA (R00742, EC 6.4.1.2). Catalysed by acetyl-CoA/propionyl-CoA/long-chain acyl-CoA carboxylase, biotin carboxylase, biotin carboxyl carrier protein: K1J60_16075.
* Acetyl-CoA => alpha-Isopropylmalate. alpha-Isopropylmalate + CoA <=> Acetyl-CoA + 3-Methyl-2-oxobutanoic acid + H2O (R01213, EC 2.3.3.13). Catalysed by 2-isopropylmalate synthase: cimA (K1J60_13090), leuA (K1J60_29610).
* Phosphoenolpyruvate => Pyruvate. Nucleoside triphosphate + Pyruvate <=> NDP + Phosphoenolpyruvate (R02320, EC 2.7.1.40). Catalysed by pyruvate kinase: pyk.
* Oxaloacetate <=> Phosphoenolpyruvate. GTP + Oxaloacetate <=> GDP + Phosphoenolpyruvate + CO2 (R00431, EC 4.1.1.32). Catalysed by phosphoenolpyruvate carboxykinase (GTP): K1J60_15840.
* Oxaloacetate <=> Phosphoenolpyruvate. ITP + Oxaloacetate <=> IDP + Phosphoenolpyruvate + CO2 (R00726, EC 4.1.1.32). Catalysed by phosphoenolpyruvate carboxykinase (GTP): K1J60_15840.
* (S)-Malate <=> Fumarate. (S)-Malate <=> Fumarate + H2O (R01082, EC 4.2.1.2). Catalysed by fumarate hydratase, class I: K1J60_15515; fumarate hydratase, class II: K1J60_15520.
* (S)-Lactate => Acetate. (S)-Lactate + Oxygen <=> Acetate + CO2 + H2O (R00319, EC 1.13.12.4). Catalysed by lactate 2-monooxygenase: K1J60_02495.
* Ethanol <=> Acetaldehyde. Ethanol + NADP+ <=> Acetaldehyde + NADPH + H+ (R00746, EC 1.1.1.2). Catalysed by alcohol dehydrogenase (NADP+): K1J60_15985, K1J60_20530.
* Acetaldehyde <=> Acetyl-CoA. Acetaldehyde + CoA + NAD+ <=> Acetyl-CoA + NADH + H+ (R00228, EC 1.2.1.10). Catalysed by acetaldehyde dehydrogenase / alcohol dehydrogenase: adhE (K1J60_00980); acetaldehyde dehydrogenase: K1J60_43955.
* Acetaldehyde <=> Acetate. Acetaldehyde + NAD+ + H2O <=> Acetate + NADH + H+ (R00710, EC 1.2.1.3). Catalysed by aldehyde dehydrogenase (NAD+): K1J60_03335, K1J60_04620, K1J60_08945, K1J60_08995, K1J60_09485, K1J60_16125, K1J60_18840, K1J60_20525, K1J60_31850, K1J60_35710, K1J60_42475.
* Acetaldehyde <=> Acetate. Acetaldehyde + NADP+ + H2O <=> Acetate + NADPH + H+ (R00711, EC 1.2.1.-). Catalysed by aldehyde dehydrogenase: K1J60_39810.
* Ethanol <=> Acetaldehyde. Ethanol + NAD+ <=> Acetaldehyde + NADH + H+ (R00754, EC 1.1.1.1). Catalysed by S-(hydroxymethyl)glutathione dehydrogenase / alcohol dehydrogenase: K1J60_31930, K1J60_35715; acetaldehyde dehydrogenase / alcohol dehydrogenase: adhE; alcohol dehydrogenase, propanol-preferring: adhP (K1J60_01050), K1J60_28490, K1J60_38930.
* (R)-S-Lactoylglutathione => (R)-Lactate. (R)-S-Lactoylglutathione + H2O <=> Glutathione + (R)-Lactate (R01736, EC 3.1.2.6). Catalysed by hydroxyacylglutathione hydrolase: K1J60_36885.

## Compounds on the reference map, across all species
Pyruvate; Acetyl-CoA; Acetate; Oxaloacetate; Succinate; Formate; Thiamin diphosphate; Phosphoenolpyruvate; Malonyl-CoA; Acetaldehyde; Fumarate; (S)-Malate; (S)-Lactate; Acetyl phosphate; (R)-Lactate; Acetoacetyl-CoA; (S)-Lactaldehyde; Ethanol; Methylglyoxal; (R)-Lactaldehyde; (R)-2-Hydroxybutane-1,2,4-tricarboxylate; (R)-2-Ethylmalate; alpha-Isopropylmalate; Acetylenedicarboxylate; (R)-S-Lactoylglutathione; 2-Hydroxyethylenedicarboxylate; 2-(alpha-Hydroxyethyl)thiamine diphosphate; Acetyl adenylate; 2-Propylmalate; Enzyme N6-(lipoyl)lysine; Enzyme N6-(dihydrolipoyl)lysine; [Dihydrolipoyllysine-residue acetyltransferase] S-acetyldihydrolipoyllysine

Name of this pathway: Pyruvate metabolism - Streptomyces akebiae
KEGG pathway sakb00620
Class: Metabolism > Carbohydrate metabolism

## Modules complete in this genome
* Phosphate acetyltransferase-acetate kinase pathway, acetyl-CoA => acetate (M00579)
* CAM (Crassulacean acid metabolism), dark (M00168)
* Pyruvate oxidation, pyruvate => acetyl-CoA (M00307)

## Related pathways
* Glycolysis / Gluconeogenesis; Citrate cycle (TCA cycle); Fatty acid biosynthesis; Alanine, aspartate and glutamate metabolism; Glycine, serine and threonine metabolism; Valine, leucine and isoleucine biosynthesis; Lysine biosynthesis; Glyoxylate and dicarboxylate metabolism; Propanoate metabolism; Butanoate metabolism; Nicotinate and nicotinamide metabolism; Biosynthesis of enediyne antibiotics
